D-Glutamine and D-glutamate metabolism in Crocosphaera subtropica ATCC 51142
Subsystem of KBase model GCF_000017845.1, a genome-scale metabolic model of Crocosphaera subtropica ATCC 51142. It holds 3 reactions and 3 genes.
The model file names no subsystems; reactions are grouped by the subsystem or pathway that their identifiers have in BiGG, VMH, KEGG or MetaCyc, so a group may be only a fragment of its pathway.

1. UDP-N-acetylmuramate:L-alanine ligase (ADP-forming), EC 6.3.2.8
   ATP + L-Alanine + UDP-MurNAc => ADP + Phosphate + H+ + UDP-N-acetylmuramoyl-L-alanine  (cytosol)
   Genes: CCE_RS11230
   KEGG R03193

2. UDP-N-acetylmuramoyl-L-alanine:D-glutamate ligase(ADP-forming), EC 6.3.2.9
   ATP + D-Glutamate + UDP-N-acetylmuramoyl-L-alanine => ADP + Phosphate + H+ + UDP-N-acetylmuramoyl-L-alanyl-D-glutamate  (cytosol)
   Genes: CCE_RS01145
   KEGG R02783

3. glutamate racemase, EC 5.1.1.3
   L-Glutamate <=> D-Glutamate  (cytosol)
   Genes: CCE_RS11665
   KEGG R00260

Genes: CCE_RS11230, CCE_RS01145, CCE_RS11665